# Tropane, piperidine and pyridine alkaloid biosynthesis - Ricinus communis (castor bean)
KEGG pathway rcu00960
Organism: Ricinus communis (castor bean) (Eukaryotes > Plants > Eudicots > Spurge family)
Projected from a reference pathway through KEGG orthologs, so not all of it need apply to this organism.
Class: Metabolism > Biosynthesis of other secondary metabolites

Reactions:
  Cadaverine => 5-Aminopentanal. Cadaverine + H2O + Oxygen <=> 5-Aminopentanal + Ammonia + Hydrogen peroxide (R06740, EC 1.4.3.21). Catalysed by primary-amine oxidase: 8278300, 8261471, 8261466, 8261470, 8272134, 8272135, 8273500, 8261468.
  L-Phenylalanine <=> Phenylpyruvate. L-Phenylalanine + 2-Oxoglutarate <=> Phenylpyruvate + L-Glutamate (R00694, EC 2.6.1.1, 2.6.1.5, 2.6.1.9). Catalysed by aspartate aminotransferase, chloroplastic: 8274213; tyrosine aminotransferase: 8269138, 8263465; histidinol-phosphate aminotransferase: 8268787; aspartate aminotransferase, cytoplasmic: 8271206, 8271205, 8268349; aspartate aminotransferase, mitochondrial: 8271160, 8269363; bifunctional aspartate aminotransferase and glutamate/aspartate-prephenate aminotransferase: 8265602.
  N-Methylputrescine => 1-Methylpyrrolinium. N-Methylputrescine + Oxygen + H+ <=> 1-Methylpyrrolinium + Hydrogen peroxide + Ammonia (R04027, EC 1.4.3.21). Catalysed by primary-amine oxidase: 8278300, 8261471, 8261466, 8261470, 8272134, 8272135, 8273500, 8261468.
  Tropinone => Tropine. Tropine + NADP+ <=> Tropinone + NADPH + H+ (R02832, EC 1.1.1.206). Catalysed by tropinone reductase I: 8276603, 8287462, 8284101, 8284103, 8261980, 8284105, 107261366.

Other genes on the map:
  8273082: chalcone synthase 2 [K00660; EC 2.3.1.74]
  8265625: chalcone synthase 1 [K00660; EC 2.3.1.74]
  8270959: chalcone synthase [K00660; EC 2.3.1.74]

Compounds on the reference map, across all species:
L-Lysine; L-Phenylalanine; Putrescine; Phenylpyruvate; Nicotinate; L-Isoleucine; L-Pipecolate; (S)-2,3,4,5-Tetrahydropyridine-2-carboxylate; Tropine; Nicotine; Tropinone; N-Methylnicotinate; Cocaine; Tropate; Atropine; Cadaverine; Piperidine; Scopolamine; L-Hyoscyamine; Pseudotropine; 13-Hydroxylupanine; N-Methylputrescine; 6-Amino-2-oxohexanoate; (6S)-Hydroxyhyoscyamine; Piperine; L-2-Aminoadipate 6-semialdehyde; Delta1-Piperideine-2-carboxylate; 13-(2-Methylcrotonoyl)oxylupanine; Phenyllactate; Senecionine; Retronecine; 1-Methylpyrrolinium; Hygrine; Anabasine; Piperideine; Pelletierine; L-(+)-Anaferine; N-Methylpelletierine; Slaframine; sym-Homospermidine; Cuscohygrine; Nornicotine; Lobeline; Anatabine; Lobelanine; (-)-Sedamine; Swainsonine; Cytisine; Lupanine; Lupinine; (-)-Sparteine; Calystegin A3; Ecgonine; Littorine; Pseudopelletierine; Trachelanthamidine; Ecgonine methyl ester; Pseudoecgonine; Pseudoecgonyl-CoA; Acetyltropine; Acetylpseudotropine; Anatalline; 5-Aminopentanal; Senecionine N-oxide; (R)-Phenyllactyl-CoA; 3,6-Dihydronicotinic acid; 1-Indolizidinone; 3,6-Dihydropyridine; 17-Oxosparteine; 4-(1-Methyl-2-pyrrolidinyl)-3-oxobutanoate; Phenyllactylglucose; Hyoscyamine aldehyde

Related pathways:
  Lysine biosynthesis; Arginine and proline metabolism; Phenylalanine metabolism; Phenylalanine, tyrosine and tryptophan biosynthesis; Nicotinate and nicotinamide metabolism; Biotin metabolism
